A KEGG organism pathway
Organism: Rahnella victoriana (Prokaryotes > Bacteria > Enterobacteria > Rahnella)
Projected from a reference pathway through KEGG orthologs, so not all of it need apply to this organism.

## Reactions
  Malonyl-CoA + Acyl-carrier protein => Malonyl-[acyl-carrier protein]. Malonyl-CoA + Acyl-carrier protein <=> CoA + Malonyl-[acyl-carrier protein] (R01626, EC 2.3.1.39). Catalysed by [acyl-carrier-protein] S-malonyltransferase: fabD (J9880_00605).
  Apo-[acyl-carrier protein] => Acyl-carrier protein. CoA + Apo-[acyl-carrier protein] <=> Adenosine 3',5'-bisphosphate + Acyl-carrier protein (R01625, EC 2.7.8.7). Catalysed by holo-[acyl-carrier protein] synthase: acpS (J9880_02880).

## Other genes on the map
  acpP (J9880_00595): acyl carrier protein [K02078]
  J9880_12150: phosphopantetheine-binding protein [K02078]
  J9880_12155: acyl carrier protein [K02078]
  J9880_16885: acyl carrier protein [K02078]

The pathway described above: Mycolic acid biosynthesis - Rahnella victoriana
KEGG pathway rvc00074
Class: Metabolism > Lipid metabolism
